Organism: Cyanidioschyzon merolae
Source: MapMan bin assignment (Mercator4 X4, Ensembl Plants 39)

Galacturonokinase (1):
CYME_CMN198C

MapMan bin: Carbohydrate metabolism > nucleotide sugar biosynthesis > UDP-D-galacturonic acid synthesis > salvage biosynthesis
Identifier: 3.8.4.2
Parent bin: Carbohydrate metabolism > nucleotide sugar biosynthesis > UDP-D-galacturonic acid synthesis
Child terms with annotated genes: Carbohydrate metabolism > nucleotide sugar biosynthesis > UDP-D-galacturonic acid synthesis > salvage biosynthesis > galacturonokinase (1)
